Organism: Catharanthus roseus
Source: CroseusCyc enzyme list, placed on PMN pathways by enzyme name (computationally predicted pathway/genome database)

Reactions in order:
1. 2 catechol + dioxygen => 2 H2O + 2 1,2-benzoquinone (EC 1.10.3.1)
   enzyme: catechol oxidase, encoded by CRO_103416

Genes (1): CRO_103416

Pathway name: o-diquinones biosynthesis

Identifier: PWY-6752
Synonyms: biosynthesis of o-diquinones; fruit browning
Pathway class: Aromatic Compound Biosynthesis
Expected taxonomic range: Embryophyta
Expected taxonomic range: Embryophyta
References: PMID 20039636, 7948897, 15826049, 7678763, 8098228

Summary (from the reference record of this pathway):
One of the reasons for fruit browning is the catalytic oxidation of phenolic substrates by polyphenoloxidase (PPO). Polyphenol oxidases catalyze two distinct reactions: the hydroxylation of monophenols to o-diphenols (EC 1.14.18.1), and the dehydrogenation of o-dihydroxyphenols to o-quinones (EC 1.10.3.1). The products of the latter reaction are strong electrophiles that autoxidize, forming melanin, and are also capable of covalently modifying and crosslinking a variety of cellular nucleophiles. The formation of quinone adducts, usually brown or black, is the primary effect of PPO on fruit browning [PMID 7678763]. Some PPO endogenous substrates that have been identified in the pericarp tissues include flavan-3-ols and their dimers in lychee and longan, proanthocyanidins, (+)-catechin, and phlorizin in apple, dopamine in banana, and (-)-epicatechin and proanthocyanidin A2 in rambutan [PMID 20722899]. This pathway shows the biosynthesis of a typical o-diquinone, 1,2-benzoquinone, by the action of catechol oxidases in potato tubers [PMID 7678763] and fruits of tomato plants [PMID 8098228]. In tomato the PPOs belong to a gene family of seven members. They fall into three structural classes and all are located on chromosome 8. The PPOs encode copper-binding sites typical of bacterial and fungal PPOs [PMID 8098228]. Understanding this pathway is crucial to finding ways of delaying or preventing browning, as pericarp browning of fruits has serious commercial implications for storage and transport
